MapMan bin: Cell cycle organisation > organelle division > plastid division > peptidoglycan system > UDP-N-acetylmuramic acid formation > enzyme MurA
Species: Quercus lobata
Database: MapMan bin assignment (PLAZA 5.0)
Identifier: 13.6.1.8.1.1
Parent bin: Cell cycle organisation > organelle division > plastid division > peptidoglycan system > UDP-N-acetylmuramic acid formation

Genes assigned to this bin (1):
- LOC115954559 (UDP-N-acetylglucosamine 1-carboxyvinyltransferase 2-like)
